Nucleotides and nucleic acids in Acinetobacter schindleri ACE
Subsystem of EMBL GEMs Acinetobacter schindleri ACE, a genome-scale metabolic model of Acinetobacter schindleri ACE. It holds 3 reactions and 1 gene.
The model file names no subsystems; reactions are grouped by the subsystem or pathway that their identifiers have in BiGG, VMH, KEGG or MetaCyc, so a group may be only a fragment of its pathway.

1. Deoxycytidine kinase, EC 2.7.1.145, 2.7.1.213, 2.7.1.74
   ATP + Deoxycytidine => ADP + DCMP + H+  (cytosol)

2. Deoxyinosine kinase
   ATP + Deoxyinosine => ADP + DIMP  (cytosol)

3. Uricase, EC 1.7.3.3
   2 H2O + O2 + Urate => Allantoin + CO2 + Hydrogen peroxide  (cytosol)
   Genes: WP_048882166.1